Clusters of the STRING functional association network
Organism: Yersinia ruckeri

Mixed, incl. Primosome complex, and Cell cycle: AKA37725.1, AKA37726.1, AKA37727.1, AKA37728.1, AKA37729.1
Mixed, incl. Cytoskeletal protein binding, and Antirestriction protein: AKA39104.1, AKA39105.1, AKA39106.1, AKA39107.1, AKA39108.1, ykfI_2, yfjZ
Mixed, incl. 5-deoxynucleotidase activity, and Transcription-coupled nucleotide-excision repair: AKA37735.1, AKA37736.1, AKA37737.1, AKA37738.1, AKA37739.1
Mixed, incl. Dodecin-like, and Serine aminopeptidase, S33: AKA37211.1, bhsA_1, AKA37505.1, AKA37506.1, AKA39014.1, AKA39015.1, AKA39016.1
Mixed, incl. Protein histidine phosphatase activity, and Positive regulation of RNA biosynthetic process: AKA37314.1, AKA37316.1, AKA37317.1, AKA39100.1, AKA39101.1, AKA39102.1
Uncharacterized: AKA37489.1, AKA37490.1, AKA37491.1, AKA37492.1, AKA37493.1
Transposase activity, and DDE transposase retroviral integrase sub-family: AKA37074.1, AKA39861.1, AKA39922.1, AKA37948.1, AKA38034.1, AKA39930.1, AKA39966.1, AKA38688.1, AKA39119.1, AKA39120.1, AKA40003.1
Superoxide dismutase activity, and P-type ATPase, subfamily IB: sodC, tpx, sodB, sodA, copA
Transposase activity, and DDE transposase retroviral integrase sub-family: AKA37074.1, AKA39861.1, AKA39922.1, AKA37948.1, AKA39966.1, AKA38688.1
Mixed, incl. Peptidyl-prolyl cis-trans isomerase domain superfamily, and Crp-type HTH domain: cap_2, AKA39918.1, AKA37951.1, AKA37966.1, AKA38016.1, ppiC, crp, fkpA, apaH, apaG, ksgA, pdxA, b0053, hepA, AKA39274.1, degP, alaS, ppiD
Mixed, incl. Crp-type HTH domain, and DHHA1 domain: cap_2, AKA39918.1, AKA37951.1, AKA37966.1, AKA38016.1, crp, apaH, hepA, AKA39274.1, alaS
Mixed, incl. Beta/gamma crystallin, and Chromatin organization: AKA39918.1, AKA37951.1, AKA38016.1, apaH, hepA
Mixed, incl. PPIC-type PPIASE domain, and Peptidase S1C, Do: ppiC, fkpA, apaG, ksgA, pdxA, b0053, degP, ppiD
DNA replication, and DNA repair: holB, mfd, dinG_1, xth, supX, nth, rnt, holE, exoX, uvrC, nfo, gyrA, ligA, hda, AKA37947.1, ung, recN, dnaE, rnhB, ygdG, parC, nfxD, dnaG, exrB, uvrA, b4052, b4043, recQ, uvrD, rep, priA, fpg, ligB, polA, dnaA, dnaN, recF, gyrB, mutL, holC, holD, b4389, dinA, yacG, mutS, recA, recX, rnhA, dnaQ, dinP, sbcC, dnaX, holA, uvrB, ybhK, dinG
DNA replication, and Nucleotide excision repair: holB, mfd, dinG_1, supX, rnt, holE, exoX, uvrC, gyrA, hda, AKA37947.1, recN, dnaE, rnhB, ygdG, parC, nfxD, dnaG, exrB, uvrA, b4052, b4043, recQ, uvrD, rep, priA, fpg, polA, dnaA, dnaN, recF, gyrB, mutL, holC, holD, b4389, dinA, yacG, mutS, recA, recX, rnhA, dnaQ, dinP, sbcC, dnaX, holA, uvrB, dinG
Nucleotide excision repair, and ATP-dependent activity, acting on DNA: mfd, dinG_1, supX, uvrC, gyrA, hda, AKA37947.1, recN, ygdG, parC, nfxD, uvrA, b4043, recQ, uvrD, rep, fpg, polA, dnaA, dnaN, recF, gyrB, mutL, b4389, dinA, yacG, mutS, recA, recX, dinP, sbcC, uvrB, dinG
Nucleotide excision repair, and DNA damage sensor activity: mfd, dinG_1, supX, uvrC, AKA37947.1, recN, ygdG, uvrA, b4043, recQ, uvrD, rep, fpg, polA, mutL, b4389, dinA, mutS, recA, recX, dinP, sbcC, uvrB, dinG
Mixed, incl. DNA/RNA polymerase superfamily, and DNA damage sensor activity: supX, ygdG, recQ, fpg, polA, mutL, dinA, mutS, dinP, sbcC, dinG
5-3 exonuclease, and Zinc finger, FPG/IleRS-type: ygdG, fpg, polA, mutL, mutS
Nucleotide excision repair, and DNA recombination and repair protein RecA-like, ATP-binding domain: mfd, uvrC, recN, uvrA, b4043, uvrD, rep, b4389, recA, recX, uvrB
DNA excision, and UvrB, interaction domain: mfd, uvrC, uvrA, uvrD, uvrB
DNA recombination and repair protein RecA-like, ATP-binding domain, and AAA domain: recN, b4043, b4389, recA, recX
DNA topoisomerase, type IIA-like domain superfamily: gyrA, parC, nfxD, gyrB, yacG
DNA replication: holB, rnt, holE, exoX, dnaE, rnhB, dnaG, exrB, b4052, priA, holC, holD, rnhA, dnaQ, dnaX, holA
DNA polymerase III complex, and Exonuclease domain in DNA-polymerase alpha and epsilon chain, ribonuclease T and other exonucleases: holB, rnt, holE, exoX, dnaE, holC, holD, dnaQ, dnaX, holA
DNA polymerase III complex: holB, holC, holD, dnaX, holA
Primosome, and RNA-DNA hybrid ribonuclease activity: rnhB, dnaG, exrB, b4052, priA, rnhA
Mixed, incl. DHHA1 domain, and DNA integration: sbcB, recJ, xerD, isiB, rdgC
Mixed, incl. Four-way junction helicase activity, and tRNA wobble uridine modification: cmoB, cmoA, yecN, yecE, AKA37095.1, aspS, nudB, yebC, ruvC, ruvA, ruvB
Mixed, incl. Four-way junction helicase activity, and Holliday junction resolvase complex: aspS, nudB, yebC, ruvC, ruvA, ruvB
Basal transcription factors, and Racemase and epimerase activity, acting on carbohydrates and derivatives: AKA37487.1, AKA38060.1, nanM, kdgM1, AKA39837.1, cspE2
Mixed, incl. Histone-like DNA-binding protein, and LacI-type HTH domain: horYe, purR, ihfA, dsrB, AKA37624.1, AKA39901.1, lacI, lacZ, yjiA, rnk, AKA38467.1, hupA, nfi, cytR, greB, galS_2, greA, fruR, dksA, csrA, hopD, ihfB
Mixed, incl. Histone-like DNA-binding protein, and Transcription elongation factor GreA/GreB family: purR, ihfA, yjiA, rnk, AKA38467.1, hupA, nfi, cytR, greB, galS_2, greA, fruR, dksA, csrA, hopD, ihfB
Histone-like DNA-binding protein, and LacI-type HTH domain: purR, ihfA, AKA38467.1, hupA, nfi, cytR, galS_2, fruR, csrA, hopD, ihfB
Histone-like DNA-binding protein, and mRNA 5-UTR binding: ihfA, cytR, csrA, hopD, ihfB
Transcription elongation factor GreA/GreB family, and CobW/HypB/UreG, nucleotide-binding domain: yjiA, rnk, greB, greA, dksA
Mixed, incl. Glycosyl hydrolases family 2, and Transcriptional regulator MarR-type, conserved site: horYe, dsrB, AKA37624.1, AKA39901.1, lacI, lacZ
tRNA threonylcarbamoyladenosine modification, and PHP domain: yeaZ, AKA37195.1, yciO, gcp, yidA, rimN, AKA38995.1
Mixed, incl. Pseudouridine synthesis, and Ribosomal large subunit assembly: rluC, AKA36994.1, AKA36997.1, hflD, mnmA, nudJ, rluE, rluB, rluF, bcr, rsuA, dedA, truA, der, AKA38442.1, mtlR, yibL, yhbY, ybcJ, cmk
Mixed, incl. Pseudouridine synthase, RsuA/RluB/E/F, and Asparagine synthase: AKA36994.1, AKA36997.1, hflD, mnmA, nudJ, rluE, rluB, rluF, bcr, rsuA, dedA, truA, der, cmk
